LPS lipid A biosynthesis in Thermacetogenium phaeum DSM 12270

Class: Bacterial outer membrane biogenesis. Proteins placed by automatic annotation (unreviewed entries).

Member: UDP-N-acetylglucosamine diphosphorylase (EC 2.7.7.23); glucosamine-1-phosphate N-acetyltransferase (EC 2.3.1.157). Genes: glmU (Tph_c28340, K4LYJ1)
  N-acetyl-alpha-D-glucosamine 1-phosphate + UTP + H(+) = UDP-N-acetyl-alpha-D-glucosamine + diphosphate [RHEA:13509]
  alpha-D-glucosamine 1-phosphate + acetyl-CoA = N-acetyl-alpha-D-glucosamine 1-phosphate + CoA + H(+) [RHEA:13725]
